Organism: Oryza sativa ssp. indica
Source: MapMan bin assignment (PLAZA 5.0)

Genes assigned to this bin (1):
- OsR498G0101958100.01

MapMan bin: RNA processing > organelle machinery > RNA modification > C-to-U RNA editing > PPR-type RNA editing factor activities > RNA editing factor (MEF8-group)
Identifier: 16.11.3.3.4.6
Parent bin: RNA processing > organelle machinery > RNA modification > C-to-U RNA editing > PPR-type RNA editing factor activities
